# Secondary metabolism > terpenoids > cycloartenol biosynthesis

Organism: Aegilops tauschii
Source: MapMan bin assignment (PLAZA 5.0)

Secondary metabolism > terpenoids > cycloartenol biosynthesis > squalene synthase (1):
AET5Gv21053700

Secondary metabolism > terpenoids > cycloartenol biosynthesis > squalene epoxidase (1):
AET4Gv20593500

Secondary metabolism > terpenoids > cycloartenol biosynthesis > cycloartenol synthase (2):
- AET6Gv20286000
- AET6Gv20284800

Identifier: 9.1.5
Parent bin: Secondary metabolism > terpenoids
Child terms with annotated genes: Secondary metabolism > terpenoids > cycloartenol biosynthesis > squalene synthase (1); Secondary metabolism > terpenoids > cycloartenol biosynthesis > squalene epoxidase (1); Secondary metabolism > terpenoids > cycloartenol biosynthesis > cycloartenol synthase (2)
